Two-component system - Hymenobacter yonginensis
KEGG pathway hyk02020
Organism: Hymenobacter yonginensis (Prokaryotes > Bacteria > Bacteroidota > Hymenobacter)
Projected from a reference pathway through KEGG orthologs, so not all of it need apply to this organism.
Class: Environmental Information Processing > Signal transduction

## Interactions and regulation (reference wiring, genes placed by orthology)
* Orthophosphate is linked to O9Z63_13640 [phoR] (relation type not given).
* O9Z63_13640 [phoR] activates O9Z63_13635 [phoB1] by phosphorylation.
* Potassium cation activates O9Z63_17555 [kdpD].
* The complex of O9Z63_05630 [cheA] + O9Z63_05615 [cheW] activates O9Z63_05620 [cheY] and O9Z63_05625 [cheB] by phosphorylation.

## Genes
* O9Z63_13640: ATP-binding protein [K07636; EC 2.7.13.3]
* O9Z63_13635: response regulator transcription factor [K07658]
* O9Z63_13825: Do family serine endopeptidase [K04771; EC 3.4.21.107]
* O9Z63_18350: serine protease [K04771; EC 3.4.21.107]
* O9Z63_17555: sensor protein KdpD [K07646; EC 2.7.13.3]
* kdpA (O9Z63_17595): potassium-transporting ATPase subunit KdpA [K01546]
* kdpB (O9Z63_17585): potassium-transporting ATPase subunit KdpB [K01547; EC 7.2.2.6]
* kdpC (O9Z63_17580): potassium-transporting ATPase subunit KdpC [K01548]
* O9Z63_11985: COX15/CtaA family protein [K02259; EC 1.17.99.9]
* dnaA (O9Z63_12355): chromosomal replication initiator protein DnaA [K02313]
* O9Z63_11430: M15 family metallopeptidase [K08641; EC 3.4.13.22]
* O9Z63_08490: glutamine synthetase III [K01915; EC 6.3.1.2]
* O9Z63_05520: acetyl-CoA C-acyltransferase [K00626; EC 2.3.1.9]
* O9Z63_04495: dicarboxylate/amino acid:cation symporter [K11103]
* rpoN (O9Z63_18200): RNA polymerase factor sigma-54 [K03092]
* O9Z63_05615: chemotaxis protein CheW [K03408]
* O9Z63_05630: chemotaxis protein CheA [K03407; EC 2.7.13.3]
* O9Z63_05620: response regulator [K03413]
* O9Z63_05625: hypothetical protein [K03412; EC 3.1.1.61, 3.5.1.44]
* O9Z63_08660: ATP-binding protein [K11354; EC 2.7.13.3]
* O9Z63_09695: response regulator [K11443]
* O9Z63_07060: response regulator [K10914]
* O9Z63_10745: c-type cytochrome [K08738]
* O9Z63_07625: TolC family protein [K12340]
* O9Z63_18485: TolC family protein [K12340]
* O9Z63_03855: polysaccharide export protein [K01991]
* O9Z63_04035: polysaccharide export protein [K01991]
* O9Z63_03850: polysaccharide biosynthesis tyrosine autokinase [K16692; EC 2.7.10.3]
* O9Z63_14445: polysaccharide biosynthesis tyrosine autokinase [K16692; EC 2.7.10.3]
* O9Z63_04030: Wzz/FepE/Etk N-terminal domain-containing protein [K16692; EC 2.7.10.3]
